# C1-metabolism > GTP cyclohydrolase I

Organism: Chlamydomonas reinhardtii
Source: MapMan bin assignment (MapMan 3, JGI v5.5)

Genes assigned to this bin (1):
- CHLRE_09g393913v5 (uncharacterized protein)

Identifier: 25.7
Parent bin: C1-metabolism
